DNA damage response > homologous recombination repair (HR) > BRCC DNA-damage response complex
Lotus japonicus, MapMan bin assignment (PLAZA 5.0)

Identifier: 14.3.2
Parent bin: DNA damage response > homologous recombination repair (HR)
Child terms with annotated genes: DNA damage response > homologous recombination repair (HR) > BRCC DNA-damage response complex > component BRCA2 (1); DNA damage response > homologous recombination repair (HR) > BRCC DNA-damage response complex > component BRCC36 (1); DNA damage response > homologous recombination repair (HR) > BRCC DNA-damage response complex > component BRCC45 (1); DNA damage response > homologous recombination repair (HR) > BRCC DNA-damage response complex > component RAD51 (1); DNA damage response > homologous recombination repair (HR) > BRCC DNA-damage response complex > component NBA1 (1)

DNA damage response > homologous recombination repair (HR) > BRCC DNA-damage response complex > component BRCA2 (1):
- Lj6g0012785

DNA damage response > homologous recombination repair (HR) > BRCC DNA-damage response complex > component BRCC36 (1):
Lj3g0017842

DNA damage response > homologous recombination repair (HR) > BRCC DNA-damage response complex > component BRCC45 (1):
- Lj6g0002207

DNA damage response > homologous recombination repair (HR) > BRCC DNA-damage response complex > component RAD51 (1):
- Lj4g0012557

DNA damage response > homologous recombination repair (HR) > BRCC DNA-damage response complex > component NBA1 (1):
- Lj1g0020487
